Arginine biosynthesis - Thermocrinis albus
KEGG pathway tal00220
Organism: Thermocrinis albus (Prokaryotes > Bacteria > Aquificota > Thermocrinis)
Projected from a reference pathway through KEGG orthologs, so not all of it need apply to this organism.
Class: Metabolism > Amino acid metabolism

[Ornithine biosynthesis, glutamate => ornithine (module M00028, complete in this genome)]
1) L-Glutamate => N-Acetyl-L-glutamate. Acetyl-CoA + L-Glutamate <=> CoA + N-Acetyl-L-glutamate (R00259, EC 2.3.1.1). Catalysed by amino-acid N-acetyltransferase: Thal_1247; glutamate N-acetyltransferase / amino-acid N-acetyltransferase: Thal_0830.
2) N-Acetyl-L-glutamate => N-Acetyl-L-glutamate 5-phosphate. ATP + N-Acetyl-L-glutamate <=> ADP + N-Acetyl-L-glutamate 5-phosphate (R02649, EC 2.7.2.8). Catalysed by acetylglutamate kinase: Thal_0674.
3) N-Acetyl-L-glutamate 5-phosphate => N-Acetyl-L-glutamate 5-semialdehyde. N-Acetyl-L-glutamate 5-semialdehyde + Orthophosphate + NADP+ <=> N-Acetyl-L-glutamate 5-phosphate + NADPH + H+ (R03443, EC 1.2.1.38). Catalysed by N-acetyl-gamma-glutamyl-phosphate reductase: Thal_0487.
4) N-Acetyl-L-glutamate 5-semialdehyde => N-Acetylornithine. N-Acetylornithine + 2-Oxoglutarate <=> N-Acetyl-L-glutamate 5-semialdehyde + L-Glutamate (R02283, EC 2.6.1.11). Catalysed by acetylornithine/N-succinyldiaminopimelate aminotransferase: Thal_0276.
5) N-Acetylornithine <=> L-Ornithine. N-Acetylornithine + L-Glutamate <=> L-Ornithine + N-Acetyl-L-glutamate (R02282, EC 2.3.1.35). Catalysed by glutamate N-acetyltransferase / amino-acid N-acetyltransferase: Thal_0830.

[Arginine biosynthesis, ornithine => arginine (module M00844, complete in this genome)]
1) Carbamoyl phosphate + L-Ornithine => L-Citrulline. Carbamoyl phosphate + L-Ornithine <=> Orthophosphate + L-Citrulline (R01398, EC 2.1.3.3). Catalysed by ornithine carbamoyltransferase: Thal_0158.
2) L-Citrulline + L-Aspartate => N-(L-Arginino)succinate. ATP + L-Citrulline + L-Aspartate <=> AMP + Diphosphate + N-(L-Arginino)succinate (R01954, EC 6.3.4.5). Catalysed by argininosuccinate synthase: Thal_0542.
3) N-(L-Arginino)succinate => L-Arginine + Fumarate. N-(L-Arginino)succinate <=> Fumarate + L-Arginine (R01086, EC 4.3.2.1). Catalysed by argininosuccinate lyase: Thal_0031.

[Ornithine-ammonia cycle (module M00978, partly present)]
1) Ammonia => L-Glutamine. ATP + L-Glutamate + Ammonia <=> ADP + Orthophosphate + L-Glutamine (R00253, EC 6.3.1.2). Catalysed by glutamine synthetase: Thal_1312.
2) L-Glutamine => Carbamoyl phosphate. 2 ATP + L-Glutamine + HCO3- + H2O <=> 2 ADP + Orthophosphate + L-Glutamate + Carbamoyl phosphate (R00575, EC 6.3.5.5). Catalysed by carbamoyl-phosphate synthase large subunit: Thal_0163, Thal_1511; carbamoyl-phosphate synthase small subunit: Thal_0850.
3) Carbamoyl phosphate => L-Citrulline. Reaction R01398 (Thal_0158), as in step 1 of module M00844.
4) L-Citrulline => N-(L-Arginino)succinate. Reaction R01954 (Thal_0542), as in step 2 of module M00844.
5) N-(L-Arginino)succinate => L-Arginine. Reaction R01086 (Thal_0031), as in step 3 of module M00844.
6) L-Arginine => CO2 + Ammonia. Reaction R13308. No gene is listed for this step.

[Further reactions]
* L-Glutamine => Ammonia. L-Glutamine + H2O <=> L-Glutamate + Ammonia (R00256, EC 3.5.1.2, 6.3.5.5). Catalysed by carbamoyl-phosphate synthase large subunit: Thal_0163, Thal_1511; carbamoyl-phosphate synthase small subunit: Thal_0850; phosphoribosylformylglycinamidine synthase subunit PurQ / glutaminase: Thal_1583.
* Urea => Ammonia + HCO3-. Urea + 2 H2O <=> HCO3- + 2 Ammonia (R13420, EC 3.5.1.5). Catalysed by urease subunit alpha: Thal_0722; urease subunit beta: Thal_0721; urease subunit gamma: Thal_0709, Thal_0715.
* 2-Oxoglutarate => L-Glutamate. L-Aspartate + 2-Oxoglutarate <=> Oxaloacetate + L-Glutamate (R00355, EC 2.6.1.1). Catalysed by aspartate aminotransferase: Thal_0034.

[Compounds on the reference map, across all species]
CO2; Ammonia; L-Glutamate; 2-Oxoglutarate; L-Aspartate; L-Arginine; L-Glutamine; L-Ornithine; Urea; Fumarate; Carbamoyl phosphate; HCO3-; L-Citrulline; N-Acetylornithine; N-Acetyl-L-glutamate; Urea-1-carboxylate; N-Acetyl-L-glutamate 5-semialdehyde; N-(L-Arginino)succinate; N-Acetyl-L-glutamate 5-phosphate; N-Acetyl-L-citrulline; LysW-L-glutamate; LysW-L-glutamyl 5-phosphate; LysW-L-glutamate 5-semialdehyde; LysW-L-ornithine

[Modules complete in this genome]
* Ornithine biosynthesis, glutamate => ornithine (M00028)
* Arginine biosynthesis, ornithine => arginine (M00844)

[Related pathways]
* Citrate cycle (TCA cycle); Pyrimidine metabolism; Alanine, aspartate and glutamate metabolism; Arginine and proline metabolism; D-Amino acid metabolism; Nitrogen metabolism
